EMBL GEMs Bryobacter aggregatus MPL3: genome-scale metabolic model of Bryobacter aggregatus MPL3
Built automatically with CarveMe from the RefSeq genome (Machado et al. 2018, PMID 30192979).

The model has 1616 reactions, 1195 metabolites and 738 genes. Metabolites by compartment: cytosol 837, periplasm 201, extracellular space 157.
The model file names no subsystems; reactions are grouped by the subsystem or pathway that their identifiers have in BiGG, VMH, KEGG or MetaCyc, so a group may be only a fragment of its pathway.

Subsystems (reactions, genes):
- Exchange and demand reactions: 159, 0
- Glycerophospholipid metabolism: 132, 20
- Cell Envelope Biosynthesis: 123, 49
- Cofactor and Prosthetic Group Biosynthesis: 109, 91
- Transport, Inner Membrane: 101, 44
- Nucleotide Salvage Pathway: 99, 53
- Alternate Carbon Metabolism: 94, 94
- Transport, Outer Membrane Porin: 80, 5
- Lipopolysaccharide Biosynthesis / Recycling: 50, 24
- Membrane Lipid Metabolism: 47, 22
- Transport: 45, 27
- Inorganic Ion Transport and Metabolism: 35, 19
- Arginine and proline metabolism: 32, 27
- Transport, extracellular: 32, 16
- Murein Recycling: 28, 14
- Purine and Pyrimidine Biosynthesis: 23, 24
- Methionine Metabolism: 18, 9
- Glycolysis / Gluconeogenesis: 18, 27
- Tyrosine, Tryptophan, and Phenylalanine Metabolism: 18, 21
- Transport, Outer Membrane: 16, 16
- Valine, leucine, and isoleucine metabolism: 15, 15
- Reactions with no subsystem: 14, 10
- Pentose phosphate pathway: 13, 13
- Threonine and Lysine Metabolism: 12, 18
- Histidine metabolism: 11, 10
- Vitamins and Cofactor Biosynthesis: 11, 9
- Murein Biosynthesis: 11, 5
- PHAs Metabolism: 10, 1
- Citric Acid Cycle: 10, 11
- Cysteine Metabolism: 10, 15
- Amino acids and related molecules: 10, 8
- Pyruvate metabolism: 9, 11
- Carbohydrates and related molecules: 9, 5
- Glycine and Serine Metabolism: 9, 10
- Alanine and Aspartate Metabolism: 8, 15
- Energy Metabolism: 8, 9
- Oxidative Phosphorylation: 8, 14
- Nitrogen metabolism: 7, 7
- Folate Metabolism: 7, 6
- Sulfur metabolism: 6, 4
- Lysine metabolism: 6, 6
- Central Metabolism: 6, 12
- Lipids: 4, 1
- Nucleotides: 4, 4
- Amino Acid Metabolism: 4, 7
- Methylglyoxal Metabolism: 4, 6
- Pyrimidine metabolism: 4, 3
- Membrane Metabolism: 4, 1
- Fatty Acid Metabolism: 4, 1
- Aromatic Acid Breakdown: 3, 1
- Tyrosine metabolism: 3, 2
- Fatty Acid Degradation: 3, 2
- TCA cycle: 3, 3
- Other Amino Acid Metabolism: 3, 4
- 4 hydroxyphenylacetate catabolism: 3, 3
- Membrane bioenergetics: 3, 2
- Polyprenyl Metabolism: 3, 3
- Fatty acid activation: 3, 2
- Glutamate metabolism: 3, 5
- Glucan Metabolism: 3, 1
- Glyoxylate and dicarboxylate metabolism: 3, 7
- Glycine, serine, alanine, and threonine metabolism: 3, 3
- NAD Metabolism: 3, 3
- Aromatic Compound degradation: 3, 1
- Anaplerotic Reactions: 3, 4
- Nucleotides and nucleic acids: 3, 4
- Nucleotide Metabolism: 2, 3
- Glycerolipid metabolism: 2, 4
- Glycine, serine and threonine metabolism: 2, 2
- Butanoate metabolism: 2, 2
- Cellulose Metabolism: 2, 2
- Riboflavin metabolism: 2, 2
- Phosphate and sulfur: 2, 0
- Glyoxylate Metabolism: 2, 2
- Glutathione metabolism: 2, 1
- Biomass and maintenance functions: 2, 4
- Gluconeogenesis: 2, 1
- Respiration: 2, 2
- Pentose and glucuronate interconversions: 2, 1
- Xylan Metabolism: 2, 1
- Benzoate degradation: 1, 0
- Urea cycle and metabolism of amino groups: 1, 1
- Aminosugars metabolism: 1, 1
- Propanoate metabolism: 1, 1
- Pyruvate Met: 1, 1
- Thiamine metabolism: 1, 1
- Coenzymes and prosthetic groups: 1, 1
- Purine metabolism (De novo): 1, 2
- Stickland Reaction: 1, 0
- Redox Metabolism: 1, 2
- Ubiquinone Biosynthesis: 1, 1
- Phenylalanine, tyrosine and tryptophan biosynthesis: 1, 0
- Lysine biosynthesis: 1, 1
- Phenylacetyl-CoA pathway: 1, 0
- Aromatic Compounds Degradation, B Ketoadipate pathway: 1, 0
- Methane metabolism: 1, 2
- Glycolysis: 1, 2
- Galactose metabolism: 1, 2
- One carbon pool by folate: 1, 1
- Putative Transporters: 1, 1
- DGLU transport: 1, 0
- Calvin cycle/Pentose phosphate pathway: 1, 0
- Citrate cycle (TCA cycle): 1, 1
- Terpenoid backbone biosynthesis: 1, 1
- Inositol phosphate metabolism: 1, 1
- 1 2 Propanediol Catabolism: 1, 0
- Starch and sucrose metabolism: 1, 0
- Nicotinate and nicotinamide metabolism: 1, 1
- Other: 1, 0
- Nitrite metabolism: 1, 1
- Phenylalanine metabolism: 1, 0
- Vitamin B6 metabolism: 1, 1
- Pyridoxine Metabolism: 1, 1
- Alternate Carbon source: 1, 0
- Fructose and mannose metabolism: 1, 2
- Secondary transporters: 1, 0
- Alanine, aspartate and glutamate metabolism: 1, 1
- Lipopolysaccharide biosynthesis: 1, 1
- Cofactor and Prosthetic Group Metabolism: 1, 2
- Tryptophan metabolism: 1, 2

Biomass reaction Biomass reaction: 0.000215957 10-Formyltetrahydrofolate + 0.497466 L-Alanine + 0.000215957 S-Adenosyl-L-methionine + 0.286451 L-Arginine + 0.233442 L-Asparagine + 0.233442 L-Aspartate + 52.4155 ATP + 0.00504062 Calcium + 0.00504062 Chloride + 0.000557809 Coenzyme A + 9.68419e-05 Co2+ + 0.129292 CTP + 0.000686609 Cu2+ + 0.0886878 L-Cysteine + 0.0253397 DATP + 0.0261638 DCTP + 0.0261638 DGTP + 0.0253397 DTTP + 0.000215957 Flavin adenine dinucleotide oxidized + 0.00650293 Fe2+ + 0.00756142 Fe3+ + 0.254849 L-Glutamine + 0.254849 L-Glutamate + 0.59329 Glycine + 0.208303 GTP + 47.0666 H2O + 0.0917461 L-Histidine + 0.281354 L-Isoleucine + 0.189029 Potassium + 0.436303 L-Leucine + 0.332324 L-Lysine + 0.148832 L-Methionine + 0.00840103 Magnesium + 0.000215957 5,10-Methylenetetrahydrofolate + 0.000669178 Mn2+ + 9.68419e-05 Menaquinol 8 + 0.00177318 Nicotinamide adenine dinucleotide + 0.000432883 Nicotinamide adenine dinucleotide phosphate + 0.179414 L-Phenylalanine + 0.214074 L-Proline + 0.000215957 Pyridoxal 5'-phosphate + 0.000215957 Riboflavin + 0.208977 L-Serine + 0.004201 Sulfate + 0.000215957 5,6,7,8-Tetrahydrofolate + 0.000215957 Thiamine diphosphate + 0.245675 L-Threonine + 0.0550478 L-Tryptophan + 0.133541 L-Tyrosine + 0.0968419 Undecaprenyl-diphospho-N-acetylmuramoyl-(N-acetylglucosamine)-L-ala-D-glu-meso-2,6-diaminopimeloyl-D-ala-D-ala + 0.139553 UTP + 0.409798 L-Valine + 0.000330231 Zinc => 52.2462 ADP + 52.2462 H+ + 52.242 Phosphate + 0.749462 Diphosphate